pyridoxal 5'-phosphate salvage II (plants)

Organism: Corchorus capsularis
Source: CcapsularisCyc enzyme list, placed on PMN pathways by enzyme name (computationally predicted pathway/genome database)

Identifier: PWY-7204
Synonyms: vitamin B6 salvage (plants)
Pathway class: Vitamin B6 Biosynthesis
Evidence in the reference record: computational

Summary (from the reference record of this pathway):
Vitamin B6 is a group term for pyridoxal (PL), pyridoxine (PN), pyridoxamine (PM) and their 5'-phosphorylated derivatives pyridoxal 5'-phosphate (PLP), pyridoxine 5'-phosphate (PNP) and pyridoxamine 5'-phosphate (PMP) which are also referred to as vitamers. Plants, fungi and bacteria possess the biosynthetic capability to produce vitamin B6 via a de novo PLP biosynthesis [PMID 17822383] however auxotrophic organisms such as mammalians require the external uptake of the non-phosphorylated vitamers which are then being converted to PLP in the intracellular vitamin B6 salvage pathway [PMID 15483325]. Pyridoxal 5'-phosphate is considered the active form of vitamin B6 and is involved as essential cofactor in amino acid biosynthetic pathways [PMID 7840669] [PMID 11402193] [PMID 11344332] and a diversity of other enzymatic reactions [PMID 17512961] [PMID 19145213]. In plants, PLP is known as cofactor of various key enzymes which play a role in ethylene biosynthesis [PMID 10557240], chlorophyll and tetrapyrrole synthesis [PMID 12767809], de novo sphingolipid biosynthesis [PMID 11171191] and carbohydrate metabolism [PMID 6778873]. Moreover, vitamers have been shown to have antioxidant properties impeding the formation of reactive oxygen species (ROS) and are considered to be involved in stress response pathways [PMID 10687384] [PMID 17227548] [PMID 19903353] [PMID 19145213]. The vitamin B6 salvage pathway for plants is very similar to the bacterial variant (see pyridoxal 5'-phosphate salvage I). Three enzymes from plants catalyzing main reactions in the salvage pathway have been characterized so far. The non-phophorylated vitamers PL, PN, and PM are phosphorylated to PLP, PNP, and PMP through pyridoxal kinase(s). So far the phosphorylation of pyridoxal to pyridoxal 5'-phosphate has been demonstrated in wheat and Arabidopsis. Although not tested as substrates in these experiments it is expected that the pyridoxal kinase works likewise with pyridoxine and pyridoxamine [PMID 12244454] [PMID 15499907]. The reverse reactions catalyzed by phosphatases have been suggested based on homologues of microbial and animal genes that exist in plant genomes but no enzymes have been reported yet. The formed phosphorylated vitamers, i.e. pyridoxine 5'-phosphate and pyridoxamine 5'-phosphate are converted to pyridoxal 5'-phosphate by the catalytic action of pyridoxine/pyrimidine 5'-phosphate oxidases [PMID 17224143] [PMID 7138019]. In addition, a pyridoxal reductase from Arabidopsis has been purified that catalyzes the NADPH-dependent reduction of pyridoxal to pyridoxine [PMID 21533842]. Hence, it appears that plants, with the vitamin B6 salvage pathway, maintain pools of the various vitamers and possess the ability to generate and recycle non-phosphorylated and phosphorylated forms which upon demand generate the active vitamin B6 pyridoxal 5'-phosphate.

Reaction steps:
1. pyridoxine 5'-phosphate + H2O => pyridoxine + phosphate (EC 3.1.3.74; RXN-14181; location: periplasm (sensu Gram-negative Bacteria))
   no enzyme is linked to this step in the database
   follows step 2
2. ATP + pyridoxine => H+ + ADP + pyridoxine 5'-phosphate (EC 2.7.1.35; PNKIN-RXN)
   no enzyme is linked to this step in the database
   follows step 3, 4
3. dioxygen + pyridoxine 5'-phosphate => hydrogen peroxide + pyridoxal 5'-phosphate (EC 1.4.3.5; PNPOXI-RXN)
   enzyme: pyridoxine 5'-phosphate oxidase, encoded by CCACVL1_21931, CCACVL1_19595
   follows step 4, 5
4. H+ + NADPH + pyridoxal <=> NADP+ + pyridoxine (EC 1.1.1.65; PYRIDOXINE-4-DEHYDROGENASE-RXN)
   enzyme: pyridoxine 4-dehydrogenase, encoded by CCACVL1_30905, CCACVL1_05604
   follows step 5
5. pyridoxal + ATP => pyridoxal 5'-phosphate + H+ + ADP (EC 2.7.1.35; PYRIDOXKIN-RXN)
   enzyme: pyridoxal kinase, encoded by CCACVL1_27184
   follows step 9, 3
6. pyridoxamine 5'-phosphate + H2O => pyridoxamine + phosphate (EC 3.1.3.74; RXN-14046)
   no enzyme is linked to this step in the database
   follows step 8, 7
7. ATP + pyridoxamine => H+ + ADP + pyridoxamine 5'-phosphate (EC 2.7.1.35; PYRAMKIN-RXN)
   no enzyme is linked to this step in the database
   follows step 8
8. dioxygen + H2O + pyridoxamine 5'-phosphate => ammonium + hydrogen peroxide + pyridoxal 5'-phosphate (EC 1.4.3.5; PMPOXI-RXN)
   enzyme: pyridoxamine 5'-phosphate oxidase, encoded by CCACVL1_21931, CCACVL1_19595
   follows step 6
9. pyridoxal 5'-phosphate + H2O => pyridoxal + phosphate (EC 3.1.3.74; 3.1.3.74-RXN; location: periplasm (sensu Gram-negative Bacteria), cytosol)
   enzyme: pyridoxal phosphatase, encoded by CCACVL1_21207, CCACVL1_23005, CCACVL1_23062, CCACVL1_23064, CCACVL1_23066, CCACVL1_22004, CCACVL1_23691, CCACVL1_23692, CCACVL1_28075
   follows step 5, 3

Genes (14): CCACVL1_21931, CCACVL1_19595, CCACVL1_30905, CCACVL1_05604, CCACVL1_27184, CCACVL1_21207, CCACVL1_23005, CCACVL1_23062, CCACVL1_23064, CCACVL1_23066, CCACVL1_22004, CCACVL1_23691, CCACVL1_23692, CCACVL1_28075
